Riboflavin metabolism - Halorhodospira halophila
KEGG pathway hha00740
Organism: Halorhodospira halophila (Prokaryotes > Bacteria > other Gammaproteobacteria > Halorhodospira)
Projected from a reference pathway through KEGG orthologs, so not all of it need apply to this organism.
Class: Metabolism > Metabolism of cofactors and vitamins

## Riboflavin biosynthesis, plants and bacteria, GTP => riboflavin/FMN/FAD (module M00125, complete in this genome)
1) GTP => 2,5-Diamino-6-(5-phospho-D-ribosylamino)pyrimidin-4(3H)-one. GTP + 4 H2O <=> Formate + 2,5-Diamino-6-(5-phospho-D-ribosylamino)pyrimidin-4(3H)-one + 2 Orthophosphate (R00425, EC 3.5.4.25). Catalysed by 3,4-dihydroxy 2-butanone 4-phosphate synthase / GTP cyclohydrolase II: Hhal_0898.
2) 2,5-Diamino-6-(5-phospho-D-ribosylamino)pyrimidin-4(3H)-one => 5-Amino-6-(5'-phosphoribosylamino)uracil. 2,5-Diamino-6-(5-phospho-D-ribosylamino)pyrimidin-4(3H)-one + H2O <=> 5-Amino-6-(5'-phosphoribosylamino)uracil + Ammonia (R03459, EC 3.5.4.26). Catalysed by diaminohydroxyphosphoribosylaminopyrimidine deaminase / 5-amino-6-(5-phosphoribosylamino)uracil reductase: Hhal_0900.
3) 5-Amino-6-(5'-phosphoribosylamino)uracil => 5-Amino-6-(5'-phospho-D-ribitylamino)uracil. 5-Amino-6-(5'-phospho-D-ribitylamino)uracil + NADP+ <=> 5-Amino-6-(5'-phosphoribosylamino)uracil + NADPH + H+ (R03458, EC 1.1.1.193). Catalysed by diaminohydroxyphosphoribosylaminopyrimidine deaminase / 5-amino-6-(5-phosphoribosylamino)uracil reductase: Hhal_0900.
4) 5-Amino-6-(5'-phospho-D-ribitylamino)uracil => 5-Amino-6-(1-D-ribitylamino)uracil. 5-Amino-6-(5'-phospho-D-ribitylamino)uracil + H2O <=> 5-Amino-6-(1-D-ribitylamino)uracil + Orthophosphate (R07280, EC 3.1.3.104). Catalysed by FMN hydrolase / 5-amino-6-(5-phospho-D-ribitylamino)uracil phosphatase: Hhal_0261.
5) New starting compound: D-Ribulose 5-phosphate => L-3,4-Dihydroxybutan-2-one 4-phosphate. D-Ribulose 5-phosphate <=> L-3,4-Dihydroxybutan-2-one 4-phosphate + Formate (R07281, EC 4.1.99.12). Catalysed by 3,4-dihydroxy 2-butanone 4-phosphate synthase / GTP cyclohydrolase II: Hhal_0898.
6) 5-Amino-6-(1-D-ribitylamino)uracil + L-3,4-Dihydroxybutan-2-one 4-phosphate => 6,7-Dimethyl-8-(D-ribityl)lumazine. 5-Amino-6-(1-D-ribitylamino)uracil + L-3,4-Dihydroxybutan-2-one 4-phosphate <=> 6,7-Dimethyl-8-(D-ribityl)lumazine + 2 H2O + Orthophosphate (R04457, EC 2.5.1.78). Catalysed by 6,7-dimethyl-8-ribityllumazine synthase: Hhal_0897.
7) 6,7-Dimethyl-8-(D-ribityl)lumazine => Riboflavin. 2 6,7-Dimethyl-8-(D-ribityl)lumazine <=> Riboflavin + 5-Amino-6-(1-D-ribitylamino)uracil (R00066, EC 2.5.1.9). Catalysed by riboflavin synthase: Hhal_0899.
8) Riboflavin => FMN. ATP + Riboflavin <=> ADP + FMN (R00549, EC 2.7.1.26). Catalysed by riboflavin kinase / FMN adenylyltransferase: Hhal_1837.
9) FMN => FAD. ATP + FMN <=> Diphosphate + FAD (R00161, EC 2.7.7.2). Catalysed by riboflavin kinase / FMN adenylyltransferase: Hhal_1837.

## Further reactions
* FMN => Riboflavin. FMN + H2O <=> Riboflavin + Orthophosphate (R00548, EC 3.1.3.102). Catalysed by FMN hydrolase / 5-amino-6-(5-phospho-D-ribitylamino)uracil phosphatase: Hhal_0261.
* Dimethylallyl phosphate + Reduced FMN => Prenylated FMNH2. Dimethylallyl phosphate + Reduced FMN <=> Prenylated FMNH2 + Orthophosphate (R11225, EC 2.5.1.129). Catalysed by flavin prenyltransferase: Hhal_2008.
* Dimethylallyl diphosphate => Dimethylallyl phosphate. Dimethylallyl diphosphate + H2O <=> Dimethylallyl phosphate + Orthophosphate (R12896, EC 3.6.1.-). Catalysed by ADP-ribose diphosphatase: Hhal_0027.

## Modules complete in this genome
* Riboflavin biosynthesis, plants and bacteria, GTP => riboflavin/FMN/FAD (M00125)
